Malonyl-CoA biosynthesis in Xylanibacillus composti

Class: Lipid metabolism. Proteins placed by automatic annotation (unreviewed entries).

Sub-pathway: malonyl-CoA from acetyl-CoA
Step 1 of 1: biotin carboxylase (EC 6.3.4.14). Genes: accC1 (XYCOK13_35080, A0A8J4M3C8)
  N(6)-biotinyl-L-lysyl-[protein] + hydrogencarbonate + ATP = N(6)-carboxybiotinyl-L-lysyl-[protein] + ADP + phosphate + H(+) [RHEA:13501]
Step 1 of 1: acetyl-CoA carboxytransferase (EC 2.1.3.15). Genes: accA (XYCOK13_26820, A0A8J4H7A8), accD (XYCOK13_26830, A0A8J4M2N0)
  N(6)-carboxybiotinyl-L-lysyl-[protein] + acetyl-CoA = N(6)-biotinyl-L-lysyl-[protein] + malonyl-CoA [RHEA:54728]
